Organism: [Enterobacter] lignolyticus SCF1. Proteins placed by automatic annotation (unreviewed entries).

Sub-pathway: phosphatidylglycerol from CDP-diacylglycerol
Step 1 of 2: CDP-diacylglycerol--glycerol-3-phosphate 1-phosphatidyltransferase (EC 2.7.8.5). Genes: pgsA (Entcl_1830, E3G2Q5)
  a CDP-1,2-diacyl-sn-glycerol + sn-glycerol 3-phosphate = a 1,2-diacyl-sn-glycero-3-phospho-(1'-sn-glycero-3'-phosphate) + CMP + H(+) [RHEA:12593]
Step 2 of 2: phosphatidylglycerophosphatase (EC 3.1.3.27). Genes: Entcl_3394 (E3G6Z4)
  a 1,2-diacyl-sn-glycero-3-phospho-(1'-sn-glycero-3'-phosphate) + H2O = a 1,2-diacyl-sn-glycero-3-phospho-(1'-sn-glycerol) + phosphate [RHEA:33751]

Pathway: phosphatidylglycerol biosynthesis (phospholipid metabolism) in [Enterobacter] lignolyticus SCF1.
